D-ribose degradation in Paenilisteria rustica

Class: Carbohydrate metabolism. Proteins placed by automatic annotation (unreviewed entries).

Sub-pathway: D-ribose 5-phosphate from beta-D-ribopyranose
Step 2 of 2: ribokinase (EC 2.7.1.15). Genes: rbsK (HPK16_03050, A0A7W1YF83)
  D-ribose + ATP = D-ribose 5-phosphate + ADP + H(+) [RHEA:13697]
